2-deoxy-D-ribose 1-phosphate degradation in Rhizoctonia solani AG-1 IA

Class: Carbohydrate degradation. Proteins placed by automatic annotation (unreviewed entries).

Other members. Genes: AG1IA_00745 (L8X988)
